L-tryptophan biosynthesis in Cognatundibacterium oligocarboniphilum

Class: Amino-acid biosynthesis. Proteins placed by automatic annotation (unreviewed entries).

Sub-pathway: L-tryptophan from chorismate
Step 1 of 5: anthranilate synthase (EC 4.1.3.27). Genes: trpE (HV832_00025, A0A850QFP8)
  chorismate + L-glutamine = anthranilate + pyruvate + L-glutamate + H(+) [RHEA:21732]
Step 2 of 5: anthranilate phosphoribosyltransferase (EC 2.4.2.18). Genes: trpD (HV832_00035, A0A850QBQ5)
  N-(5-phospho-beta-D-ribosyl)anthranilate + diphosphate = 5-phospho-alpha-D-ribose 1-diphosphate + anthranilate [RHEA:11768]
Step 3 of 5: phosphoribosylanthranilate isomerase (EC 5.3.1.24). Genes: trpF (HV832_09705, A0A850QPU9)
  N-(5-phospho-beta-D-ribosyl)anthranilate = 1-(2-carboxyphenylamino)-1-deoxy-D-ribulose 5-phosphate [RHEA:21540]
Step 4 of 5: indole-3-glycerol-phosphate synthase (EC 4.1.1.48). Genes: trpC (HV832_00040, A0A850QA41)
  1-(2-carboxyphenylamino)-1-deoxy-D-ribulose 5-phosphate + H(+) = (1S,2R)-1-C-(indol-3-yl)glycerol 3-phosphate + CO2 + H2O [RHEA:23476]
Step 5 of 5: tryptophan synthase (EC 4.2.1.20). Genes: trpA (HV832_09715, A0A850QFM4), trpB (HV832_09710, A0A850QGJ0)
  (1S,2R)-1-C-(indol-3-yl)glycerol 3-phosphate + L-serine = D-glyceraldehyde 3-phosphate + L-tryptophan + H2O [RHEA:10532]
